A KEGG organism pathway
Organism: Corynebacterium occultum (Prokaryotes > Bacteria > Actinomycetota > Corynebacterium)
Projected from a reference pathway through KEGG orthologs, so not all of it need apply to this organism.

[Reaction sequence 1]
1. Pyruvate => (S)-2-Acetolactate. (S)-2-Acetolactate + CO2 <=> 2 Pyruvate (R00226, EC 2.2.1.6). Catalysed by acetolactate synthase I/II/III large subunit: ilvB (COCCU_06075); acetolactate synthase I/III small subunit: ilvH (COCCU_06080).
2. (S)-2-Acetolactate <=> 3-Hydroxy-3-methyl-2-oxobutanoic acid (R05071, EC 1.1.1.86). Catalysed by ketol-acid reductoisomerase: ilvC (COCCU_06085).
3. 3-Hydroxy-3-methyl-2-oxobutanoic acid <=> (R)-2,3-Dihydroxy-3-methylbutanoate. (R)-2,3-Dihydroxy-3-methylbutanoate + NADP+ <=> 3-Hydroxy-3-methyl-2-oxobutanoic acid + NADPH + H+ (R04440, EC 1.1.1.86). Catalysed by ketol-acid reductoisomerase: ilvC.
- Alternative to steps 2-3: (S)-2-Acetolactate => (R)-2,3-Dihydroxy-3-methylbutanoate. (R)-2,3-Dihydroxy-3-methylbutanoate + NADP+ <=> (S)-2-Acetolactate + NADPH + H+ (R04439, EC 1.1.1.86). Catalysed by ketol-acid reductoisomerase: ilvC.
4. (R)-2,3-Dihydroxy-3-methylbutanoate => 3-Methyl-2-oxobutanoic acid. (R)-2,3-Dihydroxy-3-methylbutanoate <=> 3-Methyl-2-oxobutanoic acid + H2O (R04441, EC 4.2.1.9). Catalysed by dihydroxy-acid dehydratase: ilvD1 (COCCU_06060), ilvD2 (COCCU_11375).
5. 3-Methyl-2-oxobutanoic acid => L-Valine. L-Valine + 2-Oxoglutarate <=> 3-Methyl-2-oxobutanoic acid + L-Glutamate (R01214, EC 2.6.1.42). Catalysed by branched-chain amino acid aminotransferase: ilvE1 (COCCU_09590).
6. New starting compound: 2-Oxobutanoate => (S)-2-Aceto-2-hydroxybutanoate. Pyruvate + 2-Oxobutanoate <=> (S)-2-Aceto-2-hydroxybutanoate + CO2 (R08648, EC 2.2.1.6). Catalysed by acetolactate synthase I/II/III large subunit: ilvB; acetolactate synthase I/III small subunit: ilvH.
7. (S)-2-Aceto-2-hydroxybutanoate <=> (R)-3-Hydroxy-3-methyl-2-oxopentanoate (R05069, EC 1.1.1.86). Catalysed by ketol-acid reductoisomerase: ilvC.
8. (R)-3-Hydroxy-3-methyl-2-oxopentanoate <=> (R)-2,3-Dihydroxy-3-methylpentanoate. (R)-2,3-Dihydroxy-3-methylpentanoate + NADP+ <=> (R)-3-Hydroxy-3-methyl-2-oxopentanoate + NADPH + H+ (R05068, EC 1.1.1.86). Catalysed by ketol-acid reductoisomerase: ilvC.
9. (R)-2,3-Dihydroxy-3-methylpentanoate => (S)-3-Methyl-2-oxopentanoic acid. (R)-2,3-Dihydroxy-3-methylpentanoate <=> (S)-3-Methyl-2-oxopentanoic acid + H2O (R05070, EC 4.2.1.9). Catalysed by dihydroxy-acid dehydratase: ilvD1, ilvD2.
10. (S)-3-Methyl-2-oxopentanoic acid => L-Isoleucine. L-Isoleucine + 2-Oxoglutarate <=> (S)-3-Methyl-2-oxopentanoic acid + L-Glutamate (R02199, EC 2.6.1.42). Catalysed by branched-chain amino acid aminotransferase: ilvE1.

[Reaction sequence 2]
1. 3-Methyl-2-oxobutanoic acid + Acetyl-CoA => alpha-Isopropylmalate. alpha-Isopropylmalate + CoA <=> Acetyl-CoA + 3-Methyl-2-oxobutanoic acid + H2O (R01213, EC 2.3.3.13). Catalysed by 2-isopropylmalate synthase: leuA (COCCU_01430).
2. alpha-Isopropylmalate <=> (2R,3S)-3-Isopropylmalate. alpha-Isopropylmalate <=> 2-Isopropylmaleate + H2O (R03968, EC 4.2.1.33). Catalysed by 3-isopropylmalate/(R)-2-methylmalate dehydratase large subunit: leuC (COCCU_06285); 3-isopropylmalate/(R)-2-methylmalate dehydratase small subunit: leuD (COCCU_06290). Then: (2R,3S)-3-Isopropylmalate <=> 2-Isopropylmaleate + H2O (R04001, EC 4.2.1.33). Catalysed by 3-isopropylmalate/(R)-2-methylmalate dehydratase large subunit: leuC; 3-isopropylmalate/(R)-2-methylmalate dehydratase small subunit: leuD.
3. (2R,3S)-3-Isopropylmalate => 4-Methyl-2-oxopentanoate. (2R,3S)-3-Isopropylmalate + NAD+ <=> (2S)-2-Isopropyl-3-oxosuccinate + NADH + H+ (R04426, EC 1.1.1.85). Catalysed by 3-isopropylmalate dehydrogenase: leuB (COCCU_06165). Then: 4-Methyl-2-oxopentanoate + CO2 <=> (2S)-2-Isopropyl-3-oxosuccinate (R01652). Non-enzymatic.

[Reaction sequence 3 (genes listed for only part of it)]
1. Pyruvate => (R)-2-Methylmalate. Reaction R07399. No gene is listed for this step.
2. (R)-2-Methylmalate => 2-Methylmaleate. (R)-2-Methylmalate <=> 2-Methylmaleate + H2O (R03896, EC 4.2.1.35). Catalysed by 3-isopropylmalate/(R)-2-methylmalate dehydratase large subunit: leuC; 3-isopropylmalate/(R)-2-methylmalate dehydratase small subunit: leuD.
3. 2-Methylmaleate => D-erythro-3-Methylmalate. 2-Methylmaleate + H2O <=> D-erythro-3-Methylmalate (R03898, EC 4.2.1.35). Catalysed by 3-isopropylmalate/(R)-2-methylmalate dehydratase large subunit: leuC; 3-isopropylmalate/(R)-2-methylmalate dehydratase small subunit: leuD.
4. D-erythro-3-Methylmalate => 2-Oxobutanoate. 2-Oxobutanoate + CO2 + NADH + H+ <=> D-erythro-3-Methylmalate + NAD+ (R00994, EC 1.1.1.85). Catalysed by 3-isopropylmalate dehydrogenase: leuB.

[Further reactions]
- L-Threonine => 2-Oxobutanoate. L-Threonine <=> 2-Oxobutanoate + Ammonia (R00996, EC 4.3.1.19). Catalysed by threonine dehydratase: ilvA (COCCU_09250).
- 3-Methyl-2-oxobutanoic acid <=> L-Valine. L-Valine + Pyruvate <=> 3-Methyl-2-oxobutanoic acid + L-Alanine (R01215, EC 2.6.1.66). Catalysed by alanine-synthesizing transaminase: alaA (COCCU_12765).
- L-Leucine <=> 4-Methyl-2-oxopentanoate. L-Leucine + 2-Oxoglutarate <=> 4-Methyl-2-oxopentanoate + L-Glutamate (R01090, EC 2.6.1.42). Catalysed by branched-chain amino acid aminotransferase: ilvE1.

This pathway is Valine, leucine and isoleucine biosynthesis - Corynebacterium occultum.
KEGG pathway cok00290
Class: Metabolism > Amino acid metabolism

[Modules complete in this genome]
- Valine/isoleucine biosynthesis, pyruvate => valine / 2-oxobutanoate => isoleucine (M00019)
- Isoleucine biosynthesis, threonine => 2-oxobutanoate => isoleucine (M00570)
- Leucine biosynthesis, 2-oxoisovalerate => 2-oxoisocaproate (M00432)
